AMP biosynthesis via de novo pathway in Pseudobacteroides cellulosolvens ATCC 35603 = DSM 2933

Class: Purine metabolism. Proteins placed by automatic annotation (unreviewed entries).

Sub-pathway: AMP from IMP
Step 1 of 2: adenylosuccinate synthase (EC 6.3.4.4). Genes: purA (Bccel_3843, A0A0L6JS70)
  IMP + L-aspartate + GTP = N(6)-(1,2-dicarboxyethyl)-AMP + GDP + phosphate + 2 H(+) [RHEA:15753]
Step 2 of 2: adenylosuccinate lyase (EC 4.3.2.2). Genes: Bccel_1321 (A0A0L6JJW9)
  (2S)-2-[5-amino-1-(5-phospho-beta-D-ribosyl)imidazole-4-carboxamido]succinate = 5-amino-1-(5-phospho-beta-D-ribosyl)imidazole-4-carboxamide + fumarate [RHEA:23920]
  N(6)-(1,2-dicarboxyethyl)-AMP = fumarate + AMP [RHEA:16853]
